Coenzyme A biosynthesis in Pararhizobium mangrovi

Class: Cofactor biosynthesis. Proteins placed by automatic annotation (unreviewed entries).

Sub-pathway: CoA from (R)-pantothenate
Step 1 of 5: pantothenate kinase (EC 2.7.1.33). Genes: coaA (FJU11_11885, A0A506U5M8)
  (R)-pantothenate + ATP = (R)-4'-phosphopantothenate + ADP + H(+) [RHEA:16373]
Step 3 of 5: phosphopantothenoylcysteine decarboxylase (EC 4.1.1.36); phosphopantothenate--cysteine ligase (CTP) (EC 6.3.2.5). Genes: coaBC (FJU11_16155, A0A506TYN4)
  N-[(R)-4-phosphopantothenoyl]-L-cysteine + H(+) = (R)-4'-phosphopantetheine + CO2 [RHEA:16793]
  (R)-4'-phosphopantothenate + L-cysteine + CTP = N-[(R)-4-phosphopantothenoyl]-L-cysteine + CMP + diphosphate + H(+) [RHEA:19397]
Step 4 of 5: pantetheine-phosphate adenylyltransferase (EC 2.7.7.3). Genes: coaD (FJU11_03765, A0A506UDW6)
  (R)-4'-phosphopantetheine + ATP + H(+) = 3'-dephospho-CoA + diphosphate [RHEA:19801]
Step 5 of 5: dephospho-CoA kinase (EC 2.7.1.24). Genes: coaE (FJU11_11965, A0A506TYV7)
  3'-dephospho-CoA + ATP = ADP + CoA + H(+) [RHEA:18245]
